7-cyano-7-deazaguanine biosynthesis in Gillisia hiemivivida

Class: Purine metabolism. Proteins placed by automatic annotation (unreviewed entries).

Member: 6-carboxytetrahydropterin synthase (EC 4.1.2.50). Genes: ES724_15725 (A0A5C6ZRZ5), ES724_09720 (A0A5C6ZSY9), ES724_07045 (A0A5C6ZVN0)
  7,8-dihydroneopterin 3'-triphosphate + H2O = 6-carboxy-5,6,7,8-tetrahydropterin + triphosphate + acetaldehyde + 2 H(+) [RHEA:27966]
Member: 7-carboxy-7-deazaguanine synthase (EC 4.3.99.3). Genes: queE (ES724_11425, A0A5C6ZQM1)
  6-carboxy-5,6,7,8-tetrahydropterin + H(+) = 7-carboxy-7-carbaguanine + NH4(+) [RHEA:27974]
